Taurine and hypotaurine metabolism - Fructilactobacillus sanfranciscensis
KEGG pathway lsn00430
Organism: Fructilactobacillus sanfranciscensis (Prokaryotes > Bacteria > Bacilli > Fructilactobacillus)
Genes are placed on KEGG's reference pathway by orthology. The organism may not use every step.
Class: Metabolism > Metabolism of other amino acids

[Phosphate acetyltransferase-acetate kinase pathway, acetyl-CoA => acetate (module M00579, complete in this genome)]
1) Acetyl-CoA <=> Acetyl phosphate. Acetyl-CoA + Orthophosphate <=> CoA + Acetyl phosphate (R00230, EC 2.3.1.8). Catalysed by phosphate acetyltransferase: pta (LSA_05370).
2) Acetyl phosphate <=> Acetate. ATP + Acetate <=> ADP + Acetyl phosphate (R00315, EC 2.7.2.1). Catalysed by acetate kinase: ackA (LSA_08790).

[Modules complete in this genome]
  Phosphate acetyltransferase-acetate kinase pathway, acetyl-CoA => acetate (M00579)
